A KEGG organism pathway
Organism: Drosophila grimshawi (Eukaryotes > Animals > Insects > Diptera)
Projected from a reference pathway through KEGG orthologs, so not all of it need apply to this organism.

[Reaction sequence 1]
Step 1: Dolichyl phosphate => N-Acetyl-D-glucosaminyldiphosphodolichol. UDP-N-acetyl-alpha-D-glucosamine + Dolichyl phosphate <=> UMP + N-Acetyl-D-glucosaminyldiphosphodolichol (R05969, EC 2.7.8.15). Catalysed by UDP-N-acetylglucosamine--dolichyl-phosphate N-acetylglucosaminephosphotransferase: Alg7 (6561483).
Step 2: N-Acetyl-D-glucosaminyldiphosphodolichol => N,N'-Chitobiosyldiphosphodolichol. UDP-N-acetyl-D-glucosamine + N-Acetyl-D-glucosaminyldiphosphodolichol <=> UDP + N,N'-Chitobiosyldiphosphodolichol (R05970, EC 2.4.1.141). Catalysed by beta-1,4-N-acetylglucosaminyltransferase: Alg13 (6568573); beta-1,4-N-acetylglucosaminyltransferase: Alg14 (6565262).
Step 3: N,N'-Chitobiosyldiphosphodolichol => (GlcNAc)2 (Man)1 (PP-Dol)1. GDP-D-mannose + N,N'-Chitobiosyldiphosphodolichol <=> GDP + G00003 (R05972, EC 2.4.1.142). Catalysed by beta-1,4-mannosyltransferase: Alg1 (6568205).
Step 4: (GlcNAc)2 (Man)1 (PP-Dol)1 => (GlcNAc)2 (Man)2 (PP-Dol)1. GDP-D-mannose + G00003 <=> GDP + G00004 (R05973, EC 2.4.1.132). Catalysed by alpha-1,3/alpha-1,6-mannosyltransferase: Alg2 (6558083).
Step 5: (GlcNAc)2 (Man)2 (PP-Dol)1 => (GlcNAc)2 (Man)3 (PP-Dol)1. GDP-D-mannose + G00004 <=> GDP + G00005 (R06238, EC 2.4.1.257). Catalysed by alpha-1,3/alpha-1,6-mannosyltransferase: Alg2.
Step 6: (GlcNAc)2 (Man)3 (PP-Dol)1 => (GlcNAc)2 (Man)4 (PP-Dol)1. G00005 + GDP-D-mannose <=> G10526 + GDP (R06127, EC 2.4.1.131). Catalysed by alpha-1,2-mannosyltransferase: Alg11 (6558549).
Step 7: (GlcNAc)2 (Man)4 (PP-Dol)1 => (GlcNAc)2 (Man)5 (PP-Dol)1. G10526 + GDP-D-mannose <=> G00006 + GDP (R06128, EC 2.4.1.131). Catalysed by alpha-1,2-mannosyltransferase: Alg11.
Step 8: (GlcNAc)2 (Man)5 (PP-Dol)1 => (GlcNAc)2 (Man)6 (PP-Dol)1. Dolichyl phosphate D-mannose + G00006 <=> Dolichyl phosphate + G10595 (R06258, EC 2.4.1.258). Catalysed by alpha-1,3-mannosyltransferase: Alg3 (6560212).
Step 9: (GlcNAc)2 (Man)6 (PP-Dol)1 => (GlcNAc)2 (Man)7 (PP-Dol)1. Dolichyl phosphate D-mannose + G10595 <=> Dolichyl phosphate + G10596 (R06259, EC 2.4.1.259). Catalysed by alpha-1,2-mannosyltransferase: Alg9 (6568311).
Step 10: (GlcNAc)2 (Man)7 (PP-Dol)1 => (GlcNAc)2 (Man)8 (PP-Dol)1. Dolichyl phosphate D-mannose + G10596 <=> Dolichyl phosphate + G10597 (R06260, EC 2.4.1.260). Catalysed by alpha-1,6-mannosyltransferase: Alg12 (6568493).
Step 11: (GlcNAc)2 (Man)8 (PP-Dol)1 => (GlcNAc)2 (Man)9 (PP-Dol)1. Dolichyl phosphate D-mannose + G10597 <=> Dolichyl phosphate + G00007 (R06261, EC 2.4.1.261). Catalysed by alpha-1,2-mannosyltransferase: Alg9.
Step 12: From the substrate of step 1: Dolichyl phosphate => Dolichyl beta-D-glucosyl phosphate. UDP-glucose + Dolichyl phosphate <=> UDP + Dolichyl beta-D-glucosyl phosphate (R01005, EC 2.4.1.117). Catalysed by dolichyl-phosphate beta-glucosyltransferase: 122322423, 6562742, wol (6562744).
Step 13: Dolichyl beta-D-glucosyl phosphate + (GlcNAc)2 (Man)9 (PP-Dol)1 => (Glc)1 (GlcNAc)2 (Man)9 (PP-Dol)1. Dolichyl D-glucosyl phosphate + G00007 <=> Dolichyl phosphate + G10598 (R06262, EC 2.4.1.267). Catalysed by alpha-1,3-glucosyltransferase: gny (6567049).
Step 14: (Glc)1 (GlcNAc)2 (Man)9 (PP-Dol)1 => (Glc)2 (GlcNAc)2 (Man)9 (PP-Dol)1. Dolichyl D-glucosyl phosphate + G10598 <=> Dolichyl phosphate + G10599 (R06263, EC 2.4.1.265). Catalysed by alpha-1,3-glucosyltransferase: xit (6566268).
Step 15: (Glc)2 (GlcNAc)2 (Man)9 (PP-Dol)1 => (Glc)3 (GlcNAc)2 (Man)9 (PP-Dol)1. Dolichyl D-glucosyl phosphate + G10599 <=> Dolichyl phosphate + G00008 (R06264, EC 2.4.1.256). Catalysed by alpha-1,2-glucosyltransferase: Alg10 (6558396).

[Reaction sequence 2]
Step 1: (Glc)3 (GlcNAc)2 (Man)9 (Asn)1 => (Glc)2 (GlcNAc)2 (Man)9 (Asn)1. H2O + G00009 <=> beta-D-Glucose + G00171 (R05979, EC 3.2.1.106). Catalysed by mannosyl-oligosaccharide glucosidase: GCS1 (6565583).
Step 2: (Glc)2 (GlcNAc)2 (Man)9 (Asn)1 => (Glc)1 (GlcNAc)2 (Man)9 (Asn)1. H2O + G00171 <=> D-Glucose + G00010 (R05980, EC 3.2.1.207). Catalysed by mannosyl-oligosaccharide alpha-1,3-glucosidase: GCS2alpha (6565572).
Step 3: (Glc)1 (GlcNAc)2 (Man)9 (Asn)1 => (GlcNAc)2 (Man)9 (Asn)1. H2O + G00010 <=> D-Glucose + G00011 (R05981, EC 3.2.1.207). Catalysed by mannosyl-oligosaccharide alpha-1,3-glucosidase: GCS2alpha.
Step 4: (GlcNAc)2 (Man)9 (Asn)1 => (GlcNAc)2 (Man)8 (Asn)1. H2O + G00011 <=> D-Mannose + G10694 (R06722, EC 3.2.1.209). Catalysed by endoplasmic reticulum Man9GlcNAc2 1,2-alpha-mannosidase: alpha-Man-Ib (6564284).
Step 5: (GlcNAc)2 (Man)8 (Asn)1 => (GlcNAc)2 (Man)5 (Asn)1. G10694 + 3 H2O <=> G00012 + 3 D-Mannose (R12479, EC 3.2.1.113). Catalysed by mannosyl-oligosaccharide alpha-1,2-mannosidase: alpha-Man-Ia (6569462).

[Reaction sequence 3 (genes listed for only part of it)]
Step 1: (GlcNAc)3 (Man)5 (Asn)1 => (GlcNAc)3 (Man)3 (Asn)1. G00013 + 2 H2O <=> G00014 + 2 alpha-D-Mannose (R05984, EC 3.2.1.114). Catalysed by alpha-mannosidase II: alpha-Man-IIa (6563084).
Step 2: (GlcNAc)3 (Man)3 (Asn)1 => (GlcNAc)4 (Man)3 (Asn)1. UDP-N-acetyl-D-glucosamine + G00014 <=> UDP + G00015 (R05985, EC 2.4.1.143). Catalysed by alpha-1,6-mannosyl-glycoprotein beta-1,2-N-acetylglucosaminyltransferase: 6567063, Mgat2 (6567492).
Step 3: (GlcNAc)4 (Man)3 (Asn)1 => (GlcNAc)5 (Man)3 (Asn)1. UDP-N-acetyl-D-glucosamine + G00015 <=> UDP + G00019 (R05986, EC 2.4.1.144). Catalysed by beta-1,4-mannosyl-glycoprotein beta-1,4-N-acetylglucosaminyltransferase: 6561484.
Step 4: From the product of step 2: (GlcNAc)4 (Man)3 (Asn)1 => (GlcNAc)5 (Man)3 (Asn)1. UDP-N-acetyl-D-glucosamine + G00015 <=> UDP + G00020 (R05987, EC 2.4.1.145). Catalysed by alpha-1,3-mannosylglycoprotein beta-1,4-N-acetylglucosaminyltransferase A/B: Mgat4a (6557422).
Step 5: (GlcNAc)5 (Man)3 (Asn)1 => (GlcNAc)6 (Man)3 (Asn)1. Reaction R05991. No gene is listed for this step.
Step 6: (GlcNAc)6 (Man)3 (Asn)1 => (GlcNAc)7 (Man)3 (Asn)1. Reaction R05992. No gene is listed for this step.
Step 7: From the product of step 2: (GlcNAc)4 (Man)3 (Asn)1 => Core fucose. GDP-L-fucose + G00015 <=> GDP + Core fucose (R05988, EC 2.4.1.68). Catalysed by glycoprotein 6-alpha-L-fucosyltransferase: FucT6 (6566252).
Step 8: Core fucose => (Gal)2 (GlcNAc)4 (LFuc)1 (Man)3 (Asn)1. Reaction R05989. No gene is listed for this step.
Step 9: (Gal)2 (GlcNAc)4 (LFuc)1 (Man)3 (Asn)1 => DS 3. Reaction R05990. No gene is listed for this step.

[Further reactions]
* (Glc)3 (GlcNAc)2 (Man)9 (PP-Dol)1 + Protein asparagine => Dolichyl diphosphate + (Glc)3 (GlcNAc)2 (Man)9 (Asn)1. Protein asparagine + G00008 <=> Dolichyl diphosphate + G00009 (R05976, EC 2.4.99.18). Catalysed by dolichyl-diphosphooligosaccharide---protein glycosyltransferase subunit 4: 6561205; dolichyl-diphosphooligosaccharide---protein glycosyltransferase: Stt3B (6563781), Stt3A (6564779); dolichyl-diphosphooligosaccharide---protein glycosyltransferase subunit 1 (ribophorin I): 6567045; dolichyl-diphosphooligosaccharide---protein glycosyltransferase subunit 2 (ribophorin II): OstDelta (6560815); dolichyl-diphosphooligosaccharide---protein glycosyltransferase subunit DAD1/OST2: Dad1 (6562143); dolichyl-diphosphooligosaccharide---protein glycosyltransferase subunit DDOST/WBP1: Ost48 (6565491); dolichyl-diphosphooligosaccharide---protein glycosyltransferase subunit MAGT1/TUSC3: Ostgamma (6562747); oligosaccharyltransferase complex subunit OSTC: 6562685; transmembrane protein 258: kud (6558900).
* Dolichol => Dolichyl phosphate. CTP + Dolichol <=> CDP + Dolichyl phosphate (R01018, EC 2.7.1.108). Catalysed by dolichol kinase: Dolk (6559244).
* GDP-mannose + Dolichyl phosphate => Dolichyl phosphate D-mannose. GDP-mannose + Dolichyl phosphate <=> GDP + Dolichyl phosphate D-mannose (R01009, EC 2.4.1.83). Catalysed by dolichol-phosphate mannosyltransferase: Dpm1 (6566620); dolichol phosphate-mannose biosynthesis regulatory protein: Dpm2 (116804933); dolichol-phosphate mannosyltransferase subunit 3: Dpm3 (6563800).
* (GlcNAc)2 (Man)5 (Asn)1 => (GlcNAc)3 (Man)5 (Asn)1. UDP-N-acetyl-D-glucosamine + G00012 <=> UDP + G00013 (R05983, EC 2.4.1.101). Catalysed by alpha-1,3-mannosyl-glycoprotein beta-1,2-N-acetylglucosaminyltransferase: 6559332.
* Polyprenol => Dolichol. Dolichol + NADP+ <=> Polyprenol + NADPH + H+ (R12299, EC 1.3.1.94). Catalysed by 3-oxo-5-alpha-steroid 4-dehydrogenase 3 / polyprenol reductase: 6562746.
* ditrans,polycis-Polyprenal => Dolichal. Dolichal + NADP+ <=> ditrans,polycis-Polyprenal + NADPH + H+ (R13444, EC 1.3.1.94). Catalysed by 3-oxo-5-alpha-steroid 4-dehydrogenase 3 / polyprenol reductase: 6562746.

[Interactions and regulation (reference wiring, genes placed by orthology)]
* alpha-Man-Ib is linked to alpha-Man-Ia (relation type not given).
* alpha-Man-Ia is linked to 6559332 [MGAT1] (relation type not given).

The pathway described above: N-Glycan biosynthesis - Drosophila grimshawi
KEGG pathway dgr00510
Class: Metabolism > Glycan biosynthesis and metabolism

[Modules complete in this genome]
* N-glycan precursor biosynthesis (M00055)
* N-glycosylation by oligosaccharyltransferase (M00072)
* N-glycan precursor trimming (M00073)
